Organism: Eubacterium maltosivorans. Proteins placed by automatic annotation (unreviewed entries).

Member: glucose-1-phosphate adenylyltransferase (EC 2.7.7.27). Genes: glgC (CPZ25_009815, A0A4P9C7X1)
  alpha-D-glucose 1-phosphate + ATP + H(+) = ADP-alpha-D-glucose + diphosphate [RHEA:12120]
Member: starch synthase (EC 2.4.1.21). Genes: glgA (CPZ25_009825, A0A4P9C9Y1)
  [(1->4)-alpha-D-glucosyl](n) + ADP-alpha-D-glucose = [(1->4)-alpha-D-glucosyl](n+1) + ADP + H(+) [RHEA:18189]
Other members. Genes: glgB (CPZ25_009805, A0A4P9C808), CPZ25_015935 (A0A4P9CCZ3)

Pathway: glycogen biosynthesis (glycan biosynthesis) in Eubacterium maltosivorans.
